# Taurine and hypotaurine metabolism - Tahibacter amnicola
KEGG pathway tamn00430
Organism: Tahibacter amnicola (Prokaryotes > Bacteria > other Gammaproteobacteria > Tahibacter)
Derived from the reference map by orthology, which does not show that the pathway is active here.
Class: Metabolism > Metabolism of other amino acids

Reactions
- L-Glutamate => 2-Oxoglutarate. L-Glutamate + NAD+ + H2O <=> 2-Oxoglutarate + Ammonia + NADH + H+ (R00243, EC 1.4.1.2). Catalysed by glutamate dehydrogenase: N4264_22775.
- Taurine => 5-L-Glutamyl-taurine. (5-L-Glutamyl)-peptide + Taurine <=> Peptide + 5-L-Glutamyl-taurine (R01687, EC 2.3.2.2). Catalysed by gamma-glutamyltranspeptidase / glutathione hydrolase: ggt (N4264_02145), ggt (N4264_15445), ggt (N4264_22530).
- L-Alanine <=> Pyruvate. L-Alanine + NAD+ + H2O <=> Pyruvate + Ammonia + NADH + H+ (R00396, EC 1.4.1.1). Catalysed by alanine dehydrogenase: ald (N4264_10460).
